Pathway: remethylation pathway of homocysteine metabolism - cobalamin dependent
Species: Rattus rattus
Database: Rat Genome Database Pathway Ontology annotations
Description: The predominant route of homocysteine remethylation to methionine that requires the 5-methyl tetrahydrofolate 1 carbon donor and as such, engages folate metabolism.
Identifier: PW:0000399
Parent terms: part of homocysteine metabolic pathway
Evidence codes: ISO sequence orthology

Genes annotated directly (3):
- Mtrr (5-methyltetrahydrofolate-homocysteine methyltransferase reductase): ISO PMID:15979034
- Mtr (5-methyltetrahydrofolate-homocysteine methyltransferase): ISO PMID:15845641; ISO PMID:20814827
- Mthfr (methylenetetrahydrofolate reductase): ISO PMID:20814827
